# Cul5
Organism: Rattus norvegicus (translated from human by orthology)
Evidence: text mining, prediction, high-throughput screens or automatic expansion of pathway diagrams; not curated as such by hand
Identifier: Q9JJ31
Protein name: Cullin-5

Text-mined or predicted regulation:
- Phosphorylation at Ser730 by Prkacb [KEA; PMID 17570479]